# Nitrogen metabolism - Wujia chipingensis
KEGG pathway wcp00910
Organism: Wujia chipingensis (Prokaryotes > Bacteria > Clostridia > Wujia)
Projected from a reference pathway through KEGG orthologs, so not all of it need apply to this organism.
Class: Metabolism > Energy metabolism

The biological process of the nitrogen cycle is a complex interplay among different microorganisms catalyzing different reactions, where nitrogen is found in various oxidation states ranging from +5 in nitrate to -3 in ammonia. The core nitrogen cycle involves four reduction pathways and two oxidation pathways. Nitrogen fixation is the process of reducing atmospheric molecular nitrogen to ammonia, a biologically useful reduced form incorporated into amino acids and other vital compounds. The ability of fixing atmospheric nitrogen by the nitrogenase enzyme complex is present in restricted prokaryotes (diazotrophs). The other reduction pathways are assimilatory nitrate reduction and dissimilatory nitrate reduction both for conversion to ammonia, and denitrification. Denitrification is a respiration in which nitrate or nitrite is reduced as a terminal electron acceptor under low oxygen or anoxic conditions, producing gaseous nitrogen compounds (N2, NO and N2O) to the atmosphere. The two oxidation pathways are nitrification and anaerobic ammonium oxidation (anammox). Nitrification is the oxidation of ammonia (NH3) with oxygen into nitrite followed by the oxidation of nitrite into nitrate. The first step is performed by ammonia-oxidizing microorganisms (e.g., Nitrosomonas and Nitrosococcus) and the second step by nitrite-oxidizing microorganisms (e.g., Nitrobacter). Anammox is a biochemical process of oxidizing ammonium (NH4+) into dinitrogen gas (N2) using nitrite as an electron acceptor. It occurs in the anammoxosome, a membrane bound compartment inside the cytoplasm, of anammox bacteria (e.g., Planctomycetes).

## Reactions
* Ammonia => L-Glutamine. ATP + L-Glutamate + Ammonia <=> ADP + Orthophosphate + L-Glutamine (R00253, EC 6.3.1.2). Catalysed by glutamine synthetase: H9Q76_08535, H9Q76_12620.
* L-Glutamine => L-Glutamate. 2 L-Glutamate + 2 Oxidized ferredoxin <=> L-Glutamine + 2-Oxoglutarate + 2 Reduced ferredoxin + 2 H+ (R00021, EC 1.4.7.1). Catalysed by glutamate synthase (ferredoxin): gltB (H9Q76_10615).
* L-Glutamate <=> Ammonia. L-Glutamate + NADP+ + H2O <=> 2-Oxoglutarate + Ammonia + NADPH + H+ (R00248, EC 1.4.1.13, 1.4.1.4). Catalysed by glutamate dehydrogenase (NADP+): gdhA (H9Q76_01845); glutamate synthase (NADPH) small chain: gltA (H9Q76_05150), H9Q76_10610.
* L-Glutamine => L-Glutamate. 2 L-Glutamate + NADP+ <=> L-Glutamine + 2-Oxoglutarate + NADPH + H+ (R00114, EC 1.4.1.13). Catalysed by glutamate synthase (NADPH) small chain: gltA, H9Q76_10610.
* Hydroxylamine => Ammonia. Ammonia + NAD+ + H2O <=> Hydroxylamine + NADH + H+ (R00143, EC 1.7.99.1). Catalysed by hydroxylamine reductase: hcp (H9Q76_09460).
